ammonium transport

Organism: Linum usitatissimum
Source: FlaxCyc enzyme list, placed on PMN pathways by enzyme name (computationally predicted pathway/genome database)

Reactions in order:
1. ammonium [out] => ammonium [in] (RXN-9615)
   enzyme: ammonium transporter, encoded by LUS10003093.G, LUS10001776.G, LUS10024186.G, LUS10018748.G, LUS10025692.G, LUS10004761.G, LUS10035970.G, LUS10024833.G, LUS10014713.G, LUS10020248.G, LUS10028397.G, LUS10002208.G, LUS10041851.G, LUS10009928.G, LUS10012240.G

Genes (15): LUS10003093.G, LUS10001776.G, LUS10024186.G, LUS10018748.G, LUS10025692.G, LUS10004761.G, LUS10035970.G, LUS10024833.G, LUS10014713.G, LUS10020248.G, LUS10028397.G, LUS10002208.G, LUS10041851.G, LUS10009928.G, LUS10012240.G

Identifier: PWY-5986
Pathway class: Nitrogen Compound Metabolism; Transport
Evidence in the reference record: experimental
References: PMID 17026539

Summary (from the reference record of this pathway):
Ammonium transport is necessary to transport ammonium from the soil into the root plasma. They play a role in making available ammonium for several metabolic processes, like the conversion of glycine to serine in the photorespiratory nitrogen cycle, deamination of pheylalanine, and degradation of amino acids. The protonated form of ammonium is the one that is available from the soil. It is common in the cytosol, mitochondria, vacoules and in the phloem and xylem of plants. Physiological studies have shown that there are two types of ammonium transporters, HAT and LAT i.e high and low affinity transporters in plants [PMID 1261225]. The expression of these transporters in shoots and roots indicate that they could be involved in intracellular transport within the plant in addition to transporting ammonium from the soil across the root plasma membrane [PMID 14701935]. These are transmembrane proteins belonging to ammonium transporter/methylamine permease/rhesus (AMT/MEP/Rh) protein family, present in all organisms [PMID 17026539].
